Glycolysis and Pyruvate Dehydrogenase (SMP0496603, PW521527)

Organism: Providencia stuartii ATCC 25827
Category: Metabolite Pathway / Metabolic
Propagated by homology from SMP0000807

Description:
Fructose metabolism begins with the transport of beta-D-glucose 6-phosphate through a glucose PTS permease. This compound is isomerized by a glucose-6-phosphate isomerase resulting in fructose 6-phosphate. This compound can be phosphorylated by two different enzymes: a pyridoxal phosphatase/fructose 1,6-bisphosphatase or an ATP-driven 6-phosphofructokinase-1, resulting in fructose 1,6-biphosphate. This compound can either react with a fructose bisphosphate aldolase class 1 resulting in D-glyceraldehyde 3-phosphate and dihydroxyacetone phosphate or through a fructose biphosphate aldolase class 2 resulting in D-glyceraldehyde 3-phosphate. This compound can then either react in a reversible triosephosphate isomerase resulting in dihydroxyacetone phosphate or react with a phosphate through an NAD-dependent glyceraldehyde 3-phosphate dehydrogenase resulting in glyceric acid 1,3-biphosphate. This compound is dephosphorylated by a phosphoglycerate kinase resulting in 3-phosphoglyceric acid. This compound, in turn, can either react with a 2,3-bisphosphoglycerate-independent phosphoglycerate mutase or a 2,3-bisphosphoglycerate-independent phosphoglycerate mutase resulting in 2-phospho-D-glyceric acid. This compound interacts with an enolase resulting in a phosphoenolpyruvic acid and water. Phosphoenolpyruvic acid can react either through an AMP-driven phosphoenoylpyruvate synthase or an ADP-driven pyruvate kinase protein complex resulting in pyruvic acid. The pyruvic acid reacts with CoA through an NAD-driven pyruvate dehydrogenase complex resulting in carbon dioxide and an acetyl-CoA which gets incorporated into the TCA cycle pathway.

Reactions among these elements:
1. Dihydroxyacetone phosphate <=> D-Glyceraldehyde 3-phosphate; catalysed by Triosephosphate isomerase, triosephosphate isomerase
2. Fructose 6-phosphate + Phosphate => Fructose 1,6-bisphosphate + Water; catalysed by fructose-1,6-bisphosphatase
3. Phosphoenolpyruvic acid + Adenosine diphosphate + Hydrogen Ion => Adenosine triphosphate + Pyruvic acid; catalysed by pyruvate kinase, Pyruvate kinase
4. NAD + Coenzyme A + Pyruvic acid => Acetyl-CoA + Carbon dioxide + NADH

Proteins:
Phosphofructokinase; 2,3-bisphosphoglycerate-dependent phosphoglycerate mutase; Pyruvate kinase; Triosephosphate isomerase; Dihydrolipoyllysine-residue succinyltransferase component of 2-oxoglutarate dehydrogenase complex; Aldolase; Fructose-1,6-bisphosphatase; D-erythrose-4-phosphate dehydrogenase; 1-deoxy-D-xylulose-5-phosphate synthase; Phosphocarrier protein HPr; Glucose-specific phosphotransferase enzyme IIA component; Phosphotransferase

Genes in the diagram:
clpB, pfkB, aceB, gpmA, flgL, pyk, tpiA, PROSTU_00040, sucB, PROSTU_01500, PROSTU_00609, PROSTU_00323, glpX, PROSTU_00097, PROSTU_01589, epd, kefG, sucA, dxs, ptsH, nagE, crr, PROSTU_02203

Compounds and other labels in the diagram:
(S)-Succinyldihydrolipoamide; 2-Phospho-D-glyceric acid; 3-Phosphoglyceric acid; Acetyl-CoA; Adenosine diphosphate; Adenosine monophosphate; Adenosine triphosphate; Carbon dioxide; Coenzyme A; D-Glyceraldehyde 3-phosphate; Dihydrolipoamide; Dihydroxyacetone phosphate; Fructose 1,6-bisphosphate; Fructose 6-phosphate; Glyceric acid 1,3-biphosphate; Hydrogen Ion; Lipoamide; Lipopolysaccharide; Mannitol; Mannitol 1-phosphate; NAD; NADH; Phosphate; Phosphoenolpyruvic acid; Protein; Pyruvate; Pyruvic acid; Rhamnose; S-Acetyldihydrolipoamide; Succinyl-CoA; Water; β-D-Glucose 6-phosphate